Protein biosynthesis > aminoacyl-tRNA synthetase activities > lysine-tRNA ligase
Allium sativum, MapMan bin assignment (PLAZA 5.0)

Identifier: 17.2.13
Parent bin: Protein biosynthesis > aminoacyl-tRNA synthetase activities

Genes assigned to this bin (3):
- Asa8G00803
- Asa0G03048
- Asa8G04394
